Carnitine biosynthesis in Hermetia illucens

Class: Amine and polyamine biosynthesis. Proteins placed by automatic annotation (unreviewed entries).

Member: trimethyllysine dioxygenase (EC 1.14.11.8). Genes: HERILL_LOCUS6402 (A0A7R8UMA5)
  N(6),N(6),N(6)-trimethyl-L-lysine + 2-oxoglutarate + O2 = (3S)-3-hydroxy-N(6),N(6),N(6)-trimethyl-L-lysine + succinate + CO2 [RHEA:14181]
Other members. Genes: HERILL_LOCUS846 (A0A7R8UB41)
